AMP biosynthesis via de novo pathway in Nocardioides albidus

Class: Purine metabolism. Proteins placed by automatic annotation (unreviewed entries).

Sub-pathway: AMP from IMP
Step 1 of 2: adenylosuccinate synthase (EC 6.3.4.4). Genes: purA (FHP29_02490, A0A5C4WLF8)
  IMP + L-aspartate + GTP = N(6)-(1,2-dicarboxyethyl)-AMP + GDP + phosphate + 2 H(+) [RHEA:15753]
Step 2 of 2: adenylosuccinate lyase (EC 4.3.2.2). Genes: FHP29_02460 (A0A5C4WJE1)
  N(6)-(1,2-dicarboxyethyl)-AMP = fumarate + AMP [RHEA:16853]
  (2S)-2-[5-amino-1-(5-phospho-beta-D-ribosyl)imidazole-4-carboxamido]succinate = 5-amino-1-(5-phospho-beta-D-ribosyl)imidazole-4-carboxamide + fumarate [RHEA:23920]
